A KEGG organism pathway
Organism: Microplitis demolitor (Eukaryotes > Animals > Insects > Hymenoptera)
The steps and any description are KEGG's general ones. This genome's genes are matched to them by orthology.

[Genes]
* Roc1a (103578781): RING-box protein 1A [K03868; EC 2.3.2.32]
* Cul4 (103577149): cullin-4A [K10609]
* pic (103576659): DNA damage-binding protein 1 [K10610]
* Xpc (103574746): DNA repair protein complementing XP-C cells homolog [K10838]
* Rad23 (103580918): UV excision repair protein RAD23 homolog [K10839]
* 103570885: DNA excision repair protein ERCC-6 [K10841]
* RpII215 (103578875): DNA-directed RNA polymerase II subunit RPB1 [K03006; EC 2.7.7.6]
* RpII140 (103571735): DNA-directed RNA polymerase II subunit RPB2 [K03010; EC 2.7.7.6]
* RpII33 (103572408): DNA-directed RNA polymerase II subunit RPB3 [K03011]
* Rpb5 (103577910): DNA-directed RNA polymerases I, II, and III subunit RPABC1 [K03013]
* RpII18 (103573475): DNA-directed RNA polymerases I, II, and III subunit RPABC2 [K03014]
* Rpb7 (103570979): DNA-directed RNA polymerase II subunit RPB7 [K03015]
* Rpb8 (103578682): DNA-directed RNA polymerases I, II, and III subunit RPABC3 [K03016]
* RpII15 (103578590): DNA-directed RNA polymerase II subunit RPB9 [K03017]
* Rpb10 (103575708): DNA-directed RNA polymerases I, II, and III subunit RPABC5 [K03007]
* Rpb12 (103569324): DNA-directed RNA polymerases I, II, and III subunit RPABC4 [K03009]
* Rpb11 (103572092): DNA-directed RNA polymerase II subunit RPB11 [K03008]
* Cdk7 (103569580): cyclin-dependent kinase 7 [K02202; EC 2.7.11.22, 2.7.11.23]
* Mat1 (103579664): CDK-activating kinase assembly factor MAT1 [K10842]
* CycH (103576357): cyclin-H [K06634]
* hay (103570147): DNA excision repair protein haywire [K10843; EC 5.6.2.4]
* Xpd (103568879): TFIIH basal transcription factor complex helicase XPD subunit [K10844; EC 5.6.2.3]
* Tfb5 (103576874): general transcription factor IIH subunit 5 [K10845]
* Tfb1 (103580070): general transcription factor IIH subunit 1 [K03141]
* Ssl1 (103572123): general transcription factor IIH subunit 2 [K03142]
* Tfb4 (103571759): general transcription factor IIH subunit 3 [K03143]
* mrn (103574164): general transcription factor IIH subunit 4 [K03144]
* mus201 (103576892): DNA repair protein complementing XP-G cells [K10846]
* Xpac (103572660): DNA repair protein complementing XP-A cells homolog [K10847]
* RpA-70 (103577993): replication protein [K07466]
* RPA2 (103574425): replication protein [K10739]
* 103576502: uncharacterized protein LOC103576502 [K10740]
* mei-9 (103575037): DNA repair endonuclease XPF [K10848; EC 3.1.-.-]
* Ercc1 (103570790): DNA excision repair protein ERCC-1 [K10849]
* DNApol-delta (103574646): DNA polymerase delta catalytic subunit [K02327; EC 2.7.7.7]
* 103570713: DNA polymerase delta subunit 2 [K02328]
* 103570757: DNA polymerase delta small subunit [K02328]
* 103577316: DNA polymerase delta subunit 3 [K03504]
* DNApol-epsilon255 (103571793): DNA polymerase epsilon catalytic subunit [K02324; EC 2.7.7.7]
* DNApol-epsilon58 (103573096): DNA polymerase epsilon subunit 2 [K02325; EC 2.7.7.7]
* Chrac-14 (103572755): DNA polymerase epsilon subunit 3 [K02326; EC 2.7.7.7]
* PolE4 (103571946): DNA polymerase epsilon subunit 4 [K03506; EC 2.7.7.7]
* PCNA (103568495): proliferating cell nuclear antigen [K04802]
* Gnf1 (103576799): replication factor [K10754]

The pathway described above: Nucleotide excision repair - Microplitis demolitor
KEGG pathway mdl03420
Class: Genetic Information Processing > Replication and repair
